Organism: Populus trichocarpa
Source: MapMan bin assignment (PLAZA 5.0)

Genes assigned to this bin (2):
- LOC18100179 (isocitrate dehydrogenase [NAD] catalytic subunit 5, mitochondrial)
- LOC7486486 (isocitrate dehydrogenase [NAD] catalytic subunit 5, mitochondrial)

MapMan bin: Cellular respiration > tricarboxylic acid cycle > isocitrate dehydrogenase heterodimer > catalytic component
Identifier: 2.3.3.1
Parent bin: Cellular respiration > tricarboxylic acid cycle > isocitrate dehydrogenase heterodimer
